Organism: Oryza sativa ssp. japonica
Source: MapMan bin assignment (PLAZA 5.0)

Component RPL3 (2):
LOC4351604 RPL3B

Component RPL10a (4):
- LOC4329171 (large ribosomal subunit protein uL1-like)
- LOC4325065 (large ribosomal subunit protein uL1-like)
- LOC9266191 (60S ribosomal protein L10a)
- LOC9268245 (large ribosomal subunit protein uL1-like)

Component RPL11 (4):
LOC4328826, LOC4341262, LOC4338077, LOC4327087

Component RPL12 (2):
- LOC4336856 (large ribosomal subunit protein uL11)
- LOC4330425 (large ribosomal subunit protein uL11z)

Component RPL13 (2):
LOC4333306, LOC4339923

Component RPL13a (3):
LOC4342219, Os03g0755700, LOC4334154

Component RPL14 (2):
- LOC4336397 (large ribosomal subunit protein eL14z)
- LOC4330020 (large ribosomal subunit protein eL14)

Component RPL15 (2):
- LOC4333387 (large ribosomal subunit protein eL15)
- LOC9266562 (large ribosomal subunit protein eL15)

Component RPL17 (2):
- LOC4346123 (large ribosomal subunit protein uL22)
- LOC4346540 (large ribosomal subunit protein uL22)

Component RPL18 (3):
LOC4332793, LOC4337849, LOC4344265

Component RPL18a (2):
- LOC4339625 (large ribosomal subunit protein eL20-like)
- LOC4327004 (60S ribosomal protein L18a-like)

Component RPL4 (2):
LOC4342563, LOC9272589

Component RPL19 (2):
LOC4332773, LOC4333317

Component RPL21 (1):
- LOC9266412 (large ribosomal subunit protein eL21x/eL21w)

Component RPL22 (2):
LOC4344261, LOC4332802

Component RPL23 (3):
LOC4331122, LOC4348846, LOC4331562

Component RPL23a (2):
LOC4326469, LOC4336307

Component RPL24 (1):
LOC4342953

Component RPL26 (3):
LOC4325478, LOC4351513, LOC4349791

Component RPL27 (2):
LOC4329034 LOC4349409

Component RPL27a (3):
- LOC4328472 (large ribosomal subunit protein uL15x)
- LOC4333083 (large ribosomal subunit protein uL15x)
- LOC4343884 (60S ribosomal protein L27a-2)

Component RPL28 (3):
LOC4327674, LOC4339475, LOC4331176

Component RPL5 (2):
LOC4325100, LOC9271934

Component RPL29 (2):
- LOC4323904 (large ribosomal subunit protein eL29z)
- LOC4338517 (large ribosomal subunit protein eL29z)

Component RPL30 (3):
LOC4324441, LOC4327587, LOC4339162

Component RPL31 (1):
- LOC4340887 (large ribosomal subunit protein eL31)

Component RPL32 (3):
LOC4347488, LOC9268508, LOC4347487

Component RPL34 (2):
LOC4344696, LOC4345669

Component RPL35 (2):
- LOC4329423 (large ribosomal subunit protein uL29)
- LOC4335607 (large ribosomal subunit protein uL29)

Component RPL35a (3):
- LOC4330946 (large ribosomal subunit protein eL33w)
- LOC4339572 (large ribosomal subunit protein eL33z)
- LOC9271790 (large ribosomal subunit protein eL33z)

Component RPL36 (2):
LOC4339011, LOC4327391

Component RPL36a (3):
- LOC107277606 (60S ribosomal protein L44)
- LOC4343415 (large ribosomal subunit protein eL42 pseudogene)
- LOC4343124 (large ribosomal subunit protein eL42)

Component RPL37 (3):
LOC4328048, LOC4344579, LOC9267955

Component RPL6 (2):
- LOC4329831 (large ribosomal subunit protein eL6x)
- LOC4336140 (large ribosomal subunit protein eL6x)

Component RPL37a (2):
- LOC4325282 (60S ribosomal protein L37a-1-like)
- LOC4339573 (60S ribosomal protein L37a-1-like)

Component RPL38 (3):
LOC4350406, LOC4343529, Os08g0541950

Component RPL39 (3):
LOC9268459, LOC4331014, LOC4331011

Component RPL40 (2):
- LOC4347232 (uncharacterized LOC4347232)
- LOC4343261 (ubiquitin-ribosomal protein eL40 fusion protein)

Component RPP0 (3):
- LOC9266027 (large ribosomal subunit protein uL10-like)
- LOC9270965 (large ribosomal subunit protein uL10-like)
- 60SP0 (60S acidic ribosomal protein P0-like)

Component RPP2 (6):
- LOC4326782 (large ribosomal subunit protein P2A)
- LOC4329540 (60S acidic ribosomal protein P2A)
- LOC107275423 (large ribosomal subunit protein P2A)
- LOC9268174 (large ribosomal subunit protein P2)
- LOC4338938 (large ribosomal subunit protein P2B)
- LOC107276117 (large ribosomal subunit protein P2A)

Component RPP3 (2):
- LOC4341969 (60S acidic ribosomal protein P3-like)
- LOC4325892 (large ribosomal subunit protein P3-like)

Component RPL7 (3):
- LOC4336914 (large ribosomal subunit protein uL30x)
- LOC4345009 (large ribosomal subunit protein uL30x)
- LOC4346195 (large ribosomal subunit protein uL30z)

Component RPL7a (3):
LOC4347522, RPL7A-1, Os01g0924800

Component RPL8 (1):
LOC4352560

Component RPL9 (2):
- LOC4347422 (60S ribosomal protein L9-like)
- LOC4327999 (large ribosomal subunit protein uL6-like)

Component RPL10 (3):
- LOC4350098 (60S ribosomal protein L10-1-like)
- LOC4337928 (60S ribosomal protein L10-2-like)
- LOC107277419 (large ribosomal subunit protein uL16)

MapMan bin: Protein biosynthesis > ribosome biogenesis > large ribosomal subunit (LSU) > LSU proteome
Identifier: 17.1.2.1
Parent bin: Protein biosynthesis > ribosome biogenesis > large ribosomal subunit (LSU)
Child terms with annotated genes: Protein biosynthesis > ribosome biogenesis > large ribosomal subunit (LSU) > LSU proteome > component RPL3 (2); Protein biosynthesis > ribosome biogenesis > large ribosomal subunit (LSU) > LSU proteome > component RPL10a (4); Protein biosynthesis > ribosome biogenesis > large ribosomal subunit (LSU) > LSU proteome > component RPL11 (4); Protein biosynthesis > ribosome biogenesis > large ribosomal subunit (LSU) > LSU proteome > component RPL12 (2); Protein biosynthesis > ribosome biogenesis > large ribosomal subunit (LSU) > LSU proteome > component RPL13 (2); Protein biosynthesis > ribosome biogenesis > large ribosomal subunit (LSU) > LSU proteome > component RPL13a (3); Protein biosynthesis > ribosome biogenesis > large ribosomal subunit (LSU) > LSU proteome > component RPL14 (2); Protein biosynthesis > ribosome biogenesis > large ribosomal subunit (LSU) > LSU proteome > component RPL15 (2); Protein biosynthesis > ribosome biogenesis > large ribosomal subunit (LSU) > LSU proteome > component RPL17 (2); Protein biosynthesis > ribosome biogenesis > large ribosomal subunit (LSU) > LSU proteome > component RPL18 (3); Protein biosynthesis > ribosome biogenesis > large ribosomal subunit (LSU) > LSU proteome > component RPL18a (2); Protein biosynthesis > ribosome biogenesis > large ribosomal subunit (LSU) > LSU proteome > component RPL4 (2); Protein biosynthesis > ribosome biogenesis > large ribosomal subunit (LSU) > LSU proteome > component RPL19 (2); Protein biosynthesis > ribosome biogenesis > large ribosomal subunit (LSU) > LSU proteome > component RPL21 (1); Protein biosynthesis > ribosome biogenesis > large ribosomal subunit (LSU) > LSU proteome > component RPL22 (2); Protein biosynthesis > ribosome biogenesis > large ribosomal subunit (LSU) > LSU proteome > component RPL23 (3); Protein biosynthesis > ribosome biogenesis > large ribosomal subunit (LSU) > LSU proteome > component RPL23a (2); Protein biosynthesis > ribosome biogenesis > large ribosomal subunit (LSU) > LSU proteome > component RPL24 (1); Protein biosynthesis > ribosome biogenesis > large ribosomal subunit (LSU) > LSU proteome > component RPL26 (3); Protein biosynthesis > ribosome biogenesis > large ribosomal subunit (LSU) > LSU proteome > component RPL27 (2); Protein biosynthesis > ribosome biogenesis > large ribosomal subunit (LSU) > LSU proteome > component RPL27a (3); Protein biosynthesis > ribosome biogenesis > large ribosomal subunit (LSU) > LSU proteome > component RPL28 (3); Protein biosynthesis > ribosome biogenesis > large ribosomal subunit (LSU) > LSU proteome > component RPL5 (2); Protein biosynthesis > ribosome biogenesis > large ribosomal subunit (LSU) > LSU proteome > component RPL29 (2); Protein biosynthesis > ribosome biogenesis > large ribosomal subunit (LSU) > LSU proteome > component RPL30 (3); Protein biosynthesis > ribosome biogenesis > large ribosomal subunit (LSU) > LSU proteome > component RPL31 (1); Protein biosynthesis > ribosome biogenesis > large ribosomal subunit (LSU) > LSU proteome > component RPL32 (3); Protein biosynthesis > ribosome biogenesis > large ribosomal subunit (LSU) > LSU proteome > component RPL34 (2); Protein biosynthesis > ribosome biogenesis > large ribosomal subunit (LSU) > LSU proteome > component RPL35 (2); Protein biosynthesis > ribosome biogenesis > large ribosomal subunit (LSU) > LSU proteome > component RPL35a (3); Protein biosynthesis > ribosome biogenesis > large ribosomal subunit (LSU) > LSU proteome > component RPL36 (2); Protein biosynthesis > ribosome biogenesis > large ribosomal subunit (LSU) > LSU proteome > component RPL36a (3); Protein biosynthesis > ribosome biogenesis > large ribosomal subunit (LSU) > LSU proteome > component RPL37 (3); Protein biosynthesis > ribosome biogenesis > large ribosomal subunit (LSU) > LSU proteome > component RPL6 (2); Protein biosynthesis > ribosome biogenesis > large ribosomal subunit (LSU) > LSU proteome > component RPL37a (2); Protein biosynthesis > ribosome biogenesis > large ribosomal subunit (LSU) > LSU proteome > component RPL38 (3); Protein biosynthesis > ribosome biogenesis > large ribosomal subunit (LSU) > LSU proteome > component RPL39 (3); Protein biosynthesis > ribosome biogenesis > large ribosomal subunit (LSU) > LSU proteome > component RPL40 (2); Protein biosynthesis > ribosome biogenesis > large ribosomal subunit (LSU) > LSU proteome > component RPP0 (3); Protein biosynthesis > ribosome biogenesis > large ribosomal subunit (LSU) > LSU proteome > component RPP2 (6); Protein biosynthesis > ribosome biogenesis > large ribosomal subunit (LSU) > LSU proteome > component RPP3 (2); Protein biosynthesis > ribosome biogenesis > large ribosomal subunit (LSU) > LSU proteome > component RPL7 (3); Protein biosynthesis > ribosome biogenesis > large ribosomal subunit (LSU) > LSU proteome > component RPL7a (3); Protein biosynthesis > ribosome biogenesis > large ribosomal subunit (LSU) > LSU proteome > component RPL8 (1); Protein biosynthesis > ribosome biogenesis > large ribosomal subunit (LSU) > LSU proteome > component RPL9 (2); Protein biosynthesis > ribosome biogenesis > large ribosomal subunit (LSU) > LSU proteome > component RPL10 (3)
